L-proline degradation into L-glutamate in Micromonospora echinaurantiaca

Class: Amino-acid degradation. Proteins placed by automatic annotation (unreviewed entries).

Sub-pathway: L-glutamate from L-proline
Step 1 of 2: proline dehydrogenase (EC 1.5.5.2). Genes: GA0070609_5248 (A0A1C5K1P2)
  L-proline + a quinone = (S)-1-pyrroline-5-carboxylate + a quinol + H(+) [RHEA:23784]
Step 2 of 2: L-glutamate gamma-semialdehyde dehydrogenase (EC 1.2.1.88). Genes: GA0070609_4865 (A0A1C5JSL2)
  L-glutamate 5-semialdehyde + NAD(+) + H2O = L-glutamate + NADH + 2 H(+) [RHEA:30235]
